Lipoprotein biosynthesis (signal peptide cleavage) in Algoriphagus alkaliphilus

Class: Protein modification. Proteins placed by automatic annotation (unreviewed entries).

Other members. Genes: lspA (SAMN03080617_00009, A0A1G5UUY4)
